Organism: Bradyrhizobium pachyrhizi. Proteins placed by automatic annotation (unreviewed entries).

Sub-pathway: alpha-ribazole from 5,6-dimethylbenzimidazole
Step 1 of 2: nicotinate-nucleotide--dimethylbenzimidazole phosphoribosyltransferase (EC 2.4.2.21). Genes: cobT (GPL21_31340, A0A844T3D1)
  5,6-dimethylbenzimidazole + nicotinate beta-D-ribonucleotide = alpha-ribazole 5'-phosphate + nicotinate + H(+) [RHEA:11196]

Pathway: alpha-ribazole biosynthesis (nucleoside biosynthesis) in Bradyrhizobium pachyrhizi.
